Organism: Rattus norvegicus (translated from human by orthology)

Regulation collected from pathway and interaction resources:
- Signalling regulators without a cited paper, each activates [this gene product]: A6JJS2, Mapkapk5 [Wang]; Camkk1 [PhosphoNetworks, Wang]
- Signalling regulators without a cited paper, each inhibits [this gene product]: Per1 [Cui2007, Wang]
- A0A0G2JSI8 regulates transcription of [this gene product] [HTRIdb; PMID 20610535]
- Foxp3 regulates transcription of [this gene product] [HTRIdb; PMID 20554955]
- Binding partners, no direction known: A0A8I5ZSN8 [HINT, HuRI, SPIKE; PMID 12890497, 33961781, 16713569]; A0A8J8XB26 [HINT, HuRI; PMID 34316707]; [this gene product] [HINT, HPRD; PMID 27128181, 28692292, 29601130, 29723265, 30569600, 30731399, 31531359, 12549978]; Clk2 [HINT, HuRI; PMID 33961781, 34133714]; Srrm4 [HINT, HuRI; PMID 34133714]; Srsf7 [HINT, HuRI; PMID 33961781]

Target: A6IP60
Identifier: A6IP60